Redox homeostasis > tocopherol biosynthesis > tocopherol cyclase (VTE1/TC)
Chenopodium quinoa, MapMan bin assignment (PLAZA 5.0)

Identifier: 10.6.5
Parent bin: Redox homeostasis > tocopherol biosynthesis

Genes assigned to this bin (2):
- LOC110705597 (tocopherol cyclase, chloroplastic-like)
- LOC110711411 (tocopherol cyclase, chloroplastic-like)
